Pathway: RNA polymerase - Dellaglioa kimchii
KEGG pathway dki03020
Organism: Dellaglioa kimchii (Prokaryotes > Bacteria > Bacilli > Dellaglioa)
Derived from the reference map by orthology, which does not show that the pathway is active here.
Only part of this genome's gene assignments is listed here.
Class: Genetic Information Processing > Transcription

Genes
  ACE83Q_07175: DNA-directed RNA polymerase subunit alpha [K03040; EC 2.7.7.6]
  rpoC (ACE83Q_07010): DNA-directed RNA polymerase subunit beta' [K03046; EC 2.7.7.6]
  rpoE (ACE83Q_06620): DNA-directed RNA polymerase subunit delta [K03048]
  rpoZ (ACE83Q_02805): DNA-directed RNA polymerase subunit omega [K03060; EC 2.7.7.6]
